Tryptophan metabolism - Winogradskyella sp. PG-2
KEGG pathway win00380
Organism: Winogradskyella sp. PG-2 (Prokaryotes > Bacteria > Bacteroidota > Winogradskyella)
Derived from the reference map by orthology, which does not show that the pathway is active here.
Class: Metabolism > Amino acid metabolism

## Tryptophan metabolism, tryptophan => kynurenine => 2-aminomuconate (module M00038, partly present)
1) L-Tryptophan => L-Formylkynurenine. L-Tryptophan + Oxygen <=> L-Formylkynurenine (R00678, EC 1.13.11.11). Catalysed by tryptophan 2,3-dioxygenase: WPG_1600.
2) L-Formylkynurenine => L-Kynurenine. Reaction R01959. No gene is listed for this step.
3) L-Kynurenine => 3-Hydroxy-L-kynurenine. L-Kynurenine + Oxygen + NADPH + H+ <=> 3-Hydroxy-L-kynurenine + NADP+ + H2O (R01960, EC 1.14.13.9). Catalysed by kynurenine 3-monooxygenase: WPG_2050.
4) 3-Hydroxy-L-kynurenine => 3-Hydroxyanthranilate. 3-Hydroxy-L-kynurenine + H2O <=> 3-Hydroxyanthranilate + L-Alanine (R02668, EC 3.7.1.3). Catalysed by kynureninase: WPG_2051.
5) 3-Hydroxyanthranilate => 2-Amino-3-carboxymuconate semialdehyde. 3-Hydroxyanthranilate + Oxygen <=> 2-Amino-3-carboxymuconate semialdehyde (R02665, EC 1.13.11.6). Catalysed by 3-hydroxyanthranilate 3,4-dioxygenase: WPG_2041.
6) 2-Amino-3-carboxymuconate semialdehyde => 2-Aminomuconate semialdehyde. 2-Amino-3-carboxymuconate semialdehyde <=> 2-Aminomuconate semialdehyde + CO2 (R04323, EC 4.1.1.45). Catalysed by aminocarboxymuconate-semialdehyde decarboxylase: WPG_2040.
7) 2-Aminomuconate semialdehyde => 2-Aminomuconate. 2-Aminomuconate semialdehyde + NAD+ + H2O <=> 2-Aminomuconate + H+ + NADH (R03889, EC 1.2.1.32). Catalysed by aminomuconate-semialdehyde/2-hydroxymuconate-6-semialdehyde dehydrogenase: WPG_2044.

## Further reactions
- 3-Hydroxyanthranilate => Cinnavalininate. 2 3-Hydroxyanthranilate + 4 Oxygen <=> Cinnavalininate + 2 Superoxide + 2 Hydrogen peroxide + 2 H+ (R02670, EC 1.11.1.21). Catalysed by catalase-peroxidase: WPG_3447.
- Indole-3-acetaldehyde => Indole-3-acetate. Indole-3-acetaldehyde + NAD+ + H2O <=> Indole-3-acetate + NADH + H+ (R02678, EC 1.2.1.3). Catalysed by aldehyde dehydrogenase (NAD+): WPG_0936.
- (Indol-3-yl)acetamide => Indole-3-acetate. (Indol-3-yl)acetamide + H2O <=> Indole-3-acetate + Ammonia (R03096, EC 3.5.1.4). Catalysed by amidase: WPG_2526.
- 3-Indoleacetonitrile => Indole-3-acetate. 3-Indoleacetonitrile + 2 H2O <=> Indole-3-acetate + Ammonia (R03093, EC 3.5.5.1). Catalysed by nitrilase: WPG_1794.
- L-Formylkynurenine => Formylanthranilate. L-Formylkynurenine + H2O <=> Formylanthranilate + L-Alanine (R03936, EC 3.7.1.3). Catalysed by kynureninase: WPG_2051.
- L-Kynurenine => Anthranilate. L-Kynurenine + H2O <=> Anthranilate + L-Alanine (R00987, EC 3.7.1.3). Catalysed by kynureninase: WPG_2051.
- 2-Oxoadipate => Glutaryl-CoA. 2-Oxoadipate + CoA + NAD+ <=> Glutaryl-CoA + CO2 + NADH + H+ (R01933, EC 1.2.1.-). Catalysed by dihydrolipoyl dehydrogenase: WPG_3438, WPG_2888; 2-oxoglutarate dehydrogenase E2 component (dihydrolipoamide succinyltransferase): WPG_0992, WPG_2505, WPG_0675.
- Glutaryl-CoA => Crotonoyl-CoA. Glutaryl-CoA + Electron-transferring flavoprotein <=> Crotonoyl-CoA + Reduced electron-transferring flavoprotein + CO2 (R02488, EC 1.3.8.6). Catalysed by glutaryl-CoA dehydrogenase: WPG_1693.
- Acetoacetyl-CoA => Acetyl-CoA. 2 Acetyl-CoA <=> CoA + Acetoacetyl-CoA (R00238, EC 2.3.1.9). Catalysed by acetyl-CoA C-acetyltransferase: WPG_3316.
- 2-Aminomuconate => gamma-Oxalocrotonate. 2-Aminomuconate + H2O <=> gamma-Oxalocrotonate + Ammonia (R03887, EC 3.5.99.5). Catalysed by 2-aminomuconate deaminase: WPG_2049.
- 5-Hydroxyindoleacetaldehyde => 5-Hydroxyindoleacetate. 5-Hydroxyindoleacetaldehyde + NAD+ + H2O <=> 5-Hydroxyindoleacetate + H+ + NADH (R04903, EC 1.2.1.3). Catalysed by aldehyde dehydrogenase (NAD+): WPG_0936.
